Regulation of mitotic cell cycle

Organism: Bos taurus
Source: Reactome R-BTA-453276

Inferred computationally, by protein orthology, from the curated human pathway; names of forms and residue numbers follow that pathway's proteins.

Parent pathway: Cell Cycle, Mitotic
Sub-pathways:
- APC/C-mediated degradation of cell cycle proteins

Genes (sub-pathways included) (74): A0A3Q1M862, ADRM1, ANAPC1, ANAPC10, ANAPC11, ANAPC15, ANAPC16, ANAPC2, ANAPC4, ANAPC5, ANAPC7, AURKA, AURKB, BUB1B, BUB3, CCNA1, CCNA2, CCNB1, CDC14A, CDC16, CDC20, CDC23, CDC26, CDC27, CDK1, CDK2, CUL1, FBXO5, FZR1, G3N089, LOC780876, NEK2, PLK1, PSMA1, PSMA2, PSMA3, PSMA4, PSMA5, PSMA6, PSMA7, PSMB1, PSMB2, PSMB3, PSMB4, PSMB5, PSMB6, PSMB7, PSMC1, PSMC2, PSMC3, PSMC4, PSMC5, PSMC6, PSMD1, PSMD11, PSMD12, PSMD13, PSMD14, PSMD2, PSMD3, PSMD6, PSMD7, PSMD8, RB1, RPS27A, SKP1, SKP2, UBA52, UBB, UBC, UBE2C, UBE2D1, UBE2E1, UBE2S